Organism: Jannaschia rubra. Proteins placed by automatic annotation (unreviewed entries).

Member: UDP-N-acetylglucosamine diphosphorylase (EC 2.7.7.23); glucosamine-1-phosphate N-acetyltransferase (EC 2.3.1.157). Genes: glmU_2 (JAN5088_02312, A0A0M6XR00)
  N-acetyl-alpha-D-glucosamine 1-phosphate + UTP + H(+) = UDP-N-acetyl-alpha-D-glucosamine + diphosphate [RHEA:13509]
  alpha-D-glucosamine 1-phosphate + acetyl-CoA = N-acetyl-alpha-D-glucosamine 1-phosphate + CoA + H(+) [RHEA:13725]
Member: lipid-A-disaccharide synthase (EC 2.4.1.182). Genes: lpxB (JAN5088_02790, A0A0M6XUT9)
  a lipid X + a UDP-2-N,3-O-bis[(3R)-3-hydroxyacyl]-alpha-D-glucosamine = a lipid A disaccharide + UDP + H(+) [RHEA:67828]

Pathway: LPS lipid A biosynthesis (bacterial outer membrane biogenesis) in Jannaschia rubra.
